A KEGG organism pathway
Organism: Maylandia zebra (zebra mbuna) (Eukaryotes > Animals > Fishes > other Teleostei)
Genes are placed on KEGG's reference pathway by orthology. The organism may not use every step.

## Reaction sequence 1 (genes listed for only part of it)
Step 1: L-Histidine => Urocanate. L-Histidine <=> Urocanate + Ammonia (R01168, EC 4.3.1.3). Catalysed by histidine ammonia-lyase: hal (101474270).
Step 2: Urocanate => 4-Imidazolone-5-propanoate. 4-Imidazolone-5-propanoate <=> Urocanate + H2O (R02914, EC 4.2.1.49). Catalysed by urocanate hydratase: uroc1 (101466013).
Step 3: 4-Imidazolone-5-propanoate => N-Formimino-L-glutamate. 4-Imidazolone-5-propanoate + H2O <=> N-Formimino-L-glutamate (R02288, EC 3.5.2.7). Catalysed by imidazolonepropionase: amdhd1 (101484229).
Step 4: N-Formimino-L-glutamate => N-Formyl-L-glutamate. Reaction R02286. No gene is listed for this step.
Step 5: N-Formyl-L-glutamate => L-Glutamate. Reaction R00525. No gene is listed for this step.
  Alternative to steps 4-5: N-Formimino-L-glutamate <=> L-Glutamate. 5-Formiminotetrahydrofolate + L-Glutamate <=> Tetrahydrofolate + N-Formimino-L-glutamate (R02287, EC 2.1.2.5). Catalysed by glutamate formiminotransferase / formiminotetrahydrofolate cyclodeaminase: ftcd (101467078).

## Further reactions
  Imidazole-4-acetaldehyde => Imidazole-4-acetate. Imidazole-4-acetaldehyde + NAD+ + H2O <=> Imidazole-4-acetate + NADH + H+ (R04065, EC 1.2.1.3). Catalysed by aldehyde dehydrogenase (NAD+): aldh2 (101468171), aldh16a1 (101470125), 101478333, 101478994, aldh3a2b (101479424); aldehyde dehydrogenase family 9 member A1: aldh9a1b (101480450), 101486789, 106676834; aldehyde dehydrogenase family 7 member A1: aldh7a1 (101482988).
  N-Formyl-L-aspartate => L-Aspartate. N-Formyl-L-aspartate + H2O <=> Formate + L-Aspartate (R00526, EC 3.5.1.15). Catalysed by aspartoacylase: aspa (101486428).
  Carnosine => L-Histidine. Carnosine + H2O <=> beta-Alanine + L-Histidine (R01166, EC 3.4.13.18). Catalysed by cytosolic nonspecific dipeptidase: 101468473, 101468783, 101469064, 106676710.
  L-Histidine => Histamine. L-Histidine <=> Histamine + CO2 (R01167, EC 4.1.1.22). Catalysed by histidine decarboxylase: hdc (101486176).
  Histamine => Imidazole-4-acetaldehyde. Histamine + Oxygen + H2O <=> Imidazole-4-acetaldehyde + Ammonia + Hydrogen peroxide (R02150, EC 1.4.3.22). Catalysed by diamine oxidase: aoc1 (101467347).
  Histamine => N-Methylhistamine. S-Adenosyl-L-methionine + Histamine <=> S-Adenosyl-L-homocysteine + N-Methylhistamine (R02155, EC 2.1.1.8). Catalysed by histamine N-methyltransferase: 101475481, 101475778.
  N-Methylhistamine => Methylimidazole acetaldehyde. N-Methylhistamine + H2O + Oxygen <=> Methylimidazole acetaldehyde + Ammonia + Hydrogen peroxide (R04674, EC 1.4.3.22, 1.4.3.4). Catalysed by monoamine oxidase: si:ch211-127i16.2 (101469412), 101484401, 106675757, 112436097, 112436098, 112436099; diamine oxidase: aoc1.
  Methylimidazole acetaldehyde => Methylimidazoleacetic acid. Methylimidazole acetaldehyde + NAD+ + H2O <=> Methylimidazoleacetic acid + NADH + H+ (R04996, EC 1.2.1.5). Catalysed by aldehyde dehydrogenase (NAD(P)+): aldh3b1 (101479026), aldh3b4 (101479681).
  Carnosine => beta-Alanyl-N(pi)-methyl-L-histidine. S-Adenosyl-L-methionine + Carnosine <=> S-Adenosyl-L-homocysteine + beta-Alanyl-N(pi)-methyl-L-histidine (R02144, EC 2.1.1.22). Catalysed by carnosine N-methyltransferase: carnmt1 (101468848).

Name of this pathway: Histidine metabolism - Maylandia zebra (zebra mbuna)
KEGG pathway mze00340
Class: Metabolism > Amino acid metabolism

## Modules complete in this genome
  Histidine degradation, histidine => N-formiminoglutamate => glutamate (M00045)
